Organism: Ammoniphilus oxalaticus. Proteins placed by automatic annotation (unreviewed entries).

Member: glutathione gamma-glutamate hydrolase (EC 3.4.19.13); gamma-glutamyltransferase (EC 2.3.2.2). Genes: BEP19_06295 (A0A419SL09)
  glutathione + H2O = L-cysteinylglycine + L-glutamate [RHEA:28807]
  an N-terminal (5-L-glutamyl)-[peptide] + an alpha-amino acid = 5-L-glutamyl amino acid + an N-terminal L-alpha-aminoacyl-[peptide] [RHEA:23904]
  an S-substituted glutathione + H2O = an S-substituted L-cysteinylglycine + L-glutamate [RHEA:59468]

Pathway: glutathione metabolism (sulfur metabolism) in Ammoniphilus oxalaticus.
